Organism: Botrimarina colliarenosi. Proteins placed by automatic annotation (unreviewed entries).

Sub-pathway: L-histidine from 5-phospho-alpha-D-ribose 1-diphosphate
Step 1 of 9: ATP phosphoribosyltransferase (EC 2.4.2.17). Genes: hisG (Pla108_30190, A0A5C6A7F8)
  1-(5-phospho-beta-D-ribosyl)-ATP + diphosphate = 5-phospho-alpha-D-ribose 1-diphosphate + ATP [RHEA:18473]
Step 2 of 9: phosphoribosyl-ATP diphosphatase (EC 3.6.1.31). Genes: hisE (Pla108_30200, A0A5C6ACG3)
  1-(5-phospho-beta-D-ribosyl)-ATP + H2O = 1-(5-phospho-beta-D-ribosyl)-5'-AMP + diphosphate + H(+) [RHEA:22828]
Step 3 of 9: phosphoribosyl-AMP cyclohydrolase (EC 3.5.4.19); phosphoribosyl-ATP diphosphatase (EC 3.6.1.31). Genes: hisI (Pla108_08760, A0A5C6AIP5)
  1-(5-phospho-beta-D-ribosyl)-5'-AMP + H2O = 1-(5-phospho-beta-D-ribosyl)-5-[(5-phospho-beta-D-ribosylamino)methylideneamino]imidazole-4-carboxamide [RHEA:20049]
  1-(5-phospho-beta-D-ribosyl)-ATP + H2O = 1-(5-phospho-beta-D-ribosyl)-5'-AMP + diphosphate + H(+) [RHEA:22828]
Step 4 of 9: 1-(5-phosphoribosyl)-5-[(5-phosphoribosylamino)methylideneamino]imidazole-4-carboxamide isomerase (EC 5.3.1.16). Genes: hisA (Pla108_13020, A0A5C6AJZ3)
  1-(5-phospho-beta-D-ribosyl)-5-[(5-phospho-beta-D-ribosylamino)methylideneamino]imidazole-4-carboxamide = 5-[(5-phospho-1-deoxy-D-ribulos-1-ylimino)methylamino]-1-(5-phospho-beta-D-ribosyl)imidazole-4-carboxamide [RHEA:15469]
Step 5 of 9: imidazole glycerol-phosphate synthase (EC 4.3.2.10). Genes: hisF (Pla108_36270, A0A5C6A681)
  5-[(5-phospho-1-deoxy-D-ribulos-1-ylimino)methylamino]-1-(5-phospho-beta-D-ribosyl)imidazole-4-carboxamide + L-glutamine = D-erythro-1-(imidazol-4-yl)glycerol 3-phosphate + 5-amino-1-(5-phospho-beta-D-ribosyl)imidazole-4-carboxamide + L-glutamate + H(+) [RHEA:24793]
Step 5 of 9: imidazole glycerol-phosphate synthase (EC 4.3.2.10); glutaminase (EC 3.5.1.2). Genes: hisH1 (Pla108_05610, A0A5C6AK46)
  5-[(5-phospho-1-deoxy-D-ribulos-1-ylimino)methylamino]-1-(5-phospho-beta-D-ribosyl)imidazole-4-carboxamide + L-glutamine = D-erythro-1-(imidazol-4-yl)glycerol 3-phosphate + 5-amino-1-(5-phospho-beta-D-ribosyl)imidazole-4-carboxamide + L-glutamate + H(+) [RHEA:24793]
  L-glutamine + H2O = L-glutamate + NH4(+) [RHEA:15889]
Step 6 of 9: imidazoleglycerol-phosphate dehydratase (EC 4.2.1.19). Genes: hisB (Pla108_19640, A0A5C6ACN5)
  D-erythro-1-(imidazol-4-yl)glycerol 3-phosphate = 3-(imidazol-4-yl)-2-oxopropyl phosphate + H2O [RHEA:11040]
Step 7 of 9: histidinol-phosphate transaminase (EC 2.6.1.9). Genes: hisC (Pla108_01380, A0A5C6ALZ3)
  L-histidinol phosphate + 2-oxoglutarate = 3-(imidazol-4-yl)-2-oxopropyl phosphate + L-glutamate [RHEA:23744]
Step 9 of 9: histidinol dehydrogenase (EC 1.1.1.23). Genes: hisD (Pla108_01370, A0A5C6AGN5)
  L-histidinol + 2 NAD(+) + H2O = L-histidine + 2 NADH + 3 H(+) [RHEA:20641]

Not placed at a step:
Member: histidine--tRNA ligase (EC 6.1.1.21). Genes: hisS (Pla108_25200, A0A5C6ABB8)
  tRNA(His) + L-histidine + ATP = L-histidyl-tRNA(His) + AMP + diphosphate + H(+) [RHEA:17313]

Pathway: L-histidine biosynthesis (amino-acid biosynthesis) in Botrimarina colliarenosi.
